Pathway: Purine metabolism - Alteromonas algae
KEGG pathway aale00230
Organism: Alteromonas algae (Prokaryotes > Bacteria > other Gammaproteobacteria > Alteromonas)
Genes are placed on KEGG's reference pathway by orthology. The organism may not use every step.
Only part of this genome's gene assignments is listed here.
Class: Metabolism > Nucleotide metabolism

De novo purine biosynthesis, PRPP + glutamine => IMP (module M00048, complete in this genome)
1) 5-Phospho-alpha-D-ribose 1-diphosphate + L-Glutamine => 5-Phosphoribosylamine. 5-Phosphoribosylamine + Diphosphate + L-Glutamate <=> L-Glutamine + 5-Phospho-alpha-D-ribose 1-diphosphate + H2O (R01072, EC 2.4.2.14). Catalysed by amidophosphoribosyltransferase: purF (ACOJRU_10970).
2) 5-Phosphoribosylamine => 5'-Phosphoribosylglycinamide. Reaction R04144.
3) 5'-Phosphoribosylglycinamide => 5'-Phosphoribosyl-N-formylglycinamide. 10-Formyltetrahydrofolate + 5'-Phosphoribosylglycinamide <=> Tetrahydrofolate + 5'-Phosphoribosyl-N-formylglycinamide (R04325, EC 2.1.2.2). Catalysed by phosphoribosylglycinamide formyltransferase 1: purN (ACOJRU_08325).
4) 5'-Phosphoribosyl-N-formylglycinamide => 2-(Formamido)-N1-(5'-phosphoribosyl)acetamidine. ATP + 5'-Phosphoribosyl-N-formylglycinamide + L-Glutamine + H2O <=> ADP + Orthophosphate + 2-(Formamido)-N1-(5'-phosphoribosyl)acetamidine + L-Glutamate (R04463, EC 6.3.5.3). Catalysed by phosphoribosylformylglycinamidine synthase: purL (ACOJRU_04440).
5) 2-(Formamido)-N1-(5'-phosphoribosyl)acetamidine => Aminoimidazole ribotide. ATP + 2-(Formamido)-N1-(5'-phosphoribosyl)acetamidine <=> ADP + Orthophosphate + Aminoimidazole ribotide (R04208, EC 6.3.3.1). Catalysed by phosphoribosylformylglycinamidine cyclo-ligase: purM (ACOJRU_08330).
6) Aminoimidazole ribotide => 5-Carboxyamino-1-(5-phospho-D-ribosyl)imidazole. Reaction R07404.
7) 5-Carboxyamino-1-(5-phospho-D-ribosyl)imidazole <=> 1-(5-Phospho-D-ribosyl)-5-amino-4-imidazolecarboxylate. Reaction R07405.
8) 1-(5-Phospho-D-ribosyl)-5-amino-4-imidazolecarboxylate <=> 1-(5'-Phosphoribosyl)-5-amino-4-(N-succinocarboxamide)-imidazole. ATP + 1-(5-Phospho-D-ribosyl)-5-amino-4-imidazolecarboxylate + L-Aspartate <=> ADP + Orthophosphate + 1-(5'-Phosphoribosyl)-5-amino-4-(N-succinocarboxamide)-imidazole (R04591, EC 6.3.2.6). Catalysed by phosphoribosylaminoimidazole-succinocarboxamide synthase: purC (ACOJRU_08400).
9) 1-(5'-Phosphoribosyl)-5-amino-4-(N-succinocarboxamide)-imidazole <=> 1-(5'-Phosphoribosyl)-5-amino-4-imidazolecarboxamide. 1-(5'-Phosphoribosyl)-5-amino-4-(N-succinocarboxamide)-imidazole <=> Fumarate + 1-(5'-Phosphoribosyl)-5-amino-4-imidazolecarboxamide (R04559, EC 4.3.2.2). Catalysed by adenylosuccinate lyase: purB (ACOJRU_10005).
10) 1-(5'-Phosphoribosyl)-5-amino-4-imidazolecarboxamide => 1-(5'-Phosphoribosyl)-5-formamido-4-imidazolecarboxamide. 10-Formyltetrahydrofolate + 1-(5'-Phosphoribosyl)-5-amino-4-imidazolecarboxamide <=> Tetrahydrofolate + 1-(5'-Phosphoribosyl)-5-formamido-4-imidazolecarboxamide (R04560, EC 2.1.2.3). Catalysed by phosphoribosylaminoimidazolecarboxamide formyltransferase / IMP cyclohydrolase: purH (ACOJRU_16785).
11) 1-(5'-Phosphoribosyl)-5-formamido-4-imidazolecarboxamide <=> IMP. IMP + H2O <=> 1-(5'-Phosphoribosyl)-5-formamido-4-imidazolecarboxamide (R01127, EC 3.5.4.10). Catalysed by phosphoribosylaminoimidazolecarboxamide formyltransferase / IMP cyclohydrolase: purH.

Adenine ribonucleotide biosynthesis, IMP => ADP,ATP (module M00049, complete in this genome)
1) IMP => N6-(1,2-Dicarboxyethyl)-AMP. Reaction R01135.
2) N6-(1,2-Dicarboxyethyl)-AMP => AMP. N6-(1,2-Dicarboxyethyl)-AMP <=> Fumarate + AMP (R01083, EC 4.3.2.2). Catalysed by adenylosuccinate lyase: purB.
3) AMP <=> ADP. Reaction R00127 or R00333.
4) ADP <=> ATP. ATP + NDP <=> ADP + Nucleoside triphosphate (R00331, EC 2.7.4.6). Catalysed by nucleoside-diphosphate kinase: ndk (ACOJRU_12105).

Deoxyribonucleotide biosynthesis, ADP/GDP/CDP/UDP => dATP/dGTP/dCTP/dUTP (module M00053, partly present)
1) ADP => dADP. dADP + Thioredoxin disulfide + H2O <=> Thioredoxin + ADP (R02017, EC 1.17.4.1). Catalysed by ribonucleoside-diphosphate reductase alpha chain: nrdA (ACOJRU_08430).
2) dADP <=> dATP. ATP + dADP <=> ADP + dATP (R01137, EC 2.7.4.6). Catalysed by nucleoside-diphosphate kinase: ndk.
3) New starting compound: GDP => dGDP. dGDP + Thioredoxin disulfide + H2O <=> GDP + Thioredoxin (R02019, EC 1.17.4.1). Catalysed by ribonucleoside-diphosphate reductase alpha chain: nrdA.
4) dGDP <=> dGTP. ATP + dGDP <=> ADP + dGTP (R01857, EC 2.7.4.6). Catalysed by nucleoside-diphosphate kinase: ndk.
5) New starting compound: CDP => dCDP. dCDP + Thioredoxin disulfide + H2O <=> Thioredoxin + CDP (R02024, EC 1.17.4.1). Catalysed by ribonucleoside-diphosphate reductase alpha chain: nrdA.
6) dCDP => dCTP. ATP + dCDP <=> ADP + dCTP (R02326, EC 2.7.4.6). Catalysed by nucleoside-diphosphate kinase: ndk.
7) New starting compound: UDP => dUDP. dUDP + Thioredoxin disulfide + H2O <=> Thioredoxin + UDP (R02018, EC 1.17.4.1). Catalysed by ribonucleoside-diphosphate reductase alpha chain: nrdA.
8) dUDP => dUTP. ATP + dUDP <=> ADP + dUTP (R02331, EC 2.7.4.6). Catalysed by nucleoside-diphosphate kinase: ndk.

Guanine ribonucleotide biosynthesis, IMP => GDP,GTP (module M00050, partly present)
1) IMP => Xanthosine 5'-phosphate. Reaction R01130.
2) Xanthosine 5'-phosphate => GMP. ATP + Xanthosine 5'-phosphate + Ammonia <=> AMP + Diphosphate + GMP (R01230, EC 6.3.5.2). Catalysed by GMP synthase (glutamine-hydrolysing): guaA (ACOJRU_12045). Alternatively: ATP + Xanthosine 5'-phosphate + L-Glutamine + H2O <=> AMP + Diphosphate + GMP + L-Glutamate (R01231, EC 6.3.5.2). Catalysed by GMP synthase (glutamine-hydrolysing): guaA.
3) GMP <=> GDP. Reaction R00332.
4) GDP <=> GTP. ATP + GDP <=> ADP + GTP (R00330, EC 2.7.4.6). Catalysed by nucleoside-diphosphate kinase: ndk.

Guanine ribonucleotide degradation, GMP => Urate (module M00959, partly present)
1) GMP => Guanosine. GMP + H2O <=> Guanosine + Orthophosphate (R01227, EC 3.1.3.-). Catalysed by GMP/IMP 5'-nucleotidase: yrfG (ACOJRU_16925).
2) Guanosine <=> Guanine. Reaction R02147.
3) Guanine => Xanthine. Guanine + H2O <=> Xanthine + Ammonia (R01676, EC 3.5.4.3). Catalysed by guanine deaminase: guaD (ACOJRU_07055).
4) Xanthine => Urate. Reaction R02103 or R02107.

Further reactions
- IMP => Inosine. IMP + H2O <=> Inosine + Orthophosphate (R01126, EC 3.1.3.-). Catalysed by GMP/IMP 5'-nucleotidase: yrfG.
- 5-Hydroxyisourate => 5-Hydroxy-2-oxo-4-ureido-2,5-dihydro-1H-imidazole-5-carboxylate. 5-Hydroxyisourate + H2O <=> 5-Hydroxy-2-oxo-4-ureido-2,5-dihydro-1H-imidazole-5-carboxylate (R06601, EC 3.5.2.17). Catalysed by 5-hydroxyisourate hydrolase: uraH (ACOJRU_07060).
- (S)-Allantoin <=> Allantoate. (S)-Allantoin + H2O <=> Allantoate (R02425, EC 3.5.2.5). Catalysed by allantoinase: puuE (ACOJRU_07090).
- 1-(5'-Phosphoribosyl)-5-amino-4-imidazolecarboxamide <=> 5-Amino-4-imidazolecarboxyamide. 1-(5'-Phosphoribosyl)-5-amino-4-imidazolecarboxamide + Diphosphate <=> 5-Amino-4-imidazolecarboxyamide + 5-Phospho-alpha-D-ribose 1-diphosphate (R04378, EC 2.4.2.7). Catalysed by adenine phosphoribosyltransferase: apt (ACOJRU_11465).
- AMP => Adenine. AMP + H2O <=> Adenine + D-Ribose 5-phosphate (R00182, EC 3.2.2.4). Catalysed by pyrimidine/purine-5'-nucleotide nucleosidase: ppnN (ACOJRU_04245).
- dAMP <=> Deoxyadenosine. dAMP + H2O <=> Deoxyadenosine + Orthophosphate (R02088, EC 3.1.3.89). Catalysed by 5'-deoxynucleotidase: yfbR (ACOJRU_07995), yfbR (ACOJRU_10400).
- AMP <=> Adenine. AMP + Diphosphate <=> Adenine + 5-Phospho-alpha-D-ribose 1-diphosphate (R00190, EC 2.4.2.7). Catalysed by adenine phosphoribosyltransferase: apt.
- ATP => AMP. ATP + H2O <=> AMP + Diphosphate (R00087, EC 3.6.1.9). Catalysed by nucleoside triphosphate diphosphatase: mazG (ACOJRU_03330).
- dGMP <=> Deoxyguanosine. dGMP + H2O <=> Deoxyguanosine + Orthophosphate (R01968, EC 3.1.3.89). Catalysed by 5'-deoxynucleotidase: yfbR.
- N6-Succino-2-amino-2'-deoxyadenylate => dZMP. N6-Succino-2-amino-2'-deoxyadenylate <=> dZMP + Fumarate (R12851, EC 4.3.2.2). Catalysed by adenylosuccinate lyase: purB.
- dZDP => dZTP. dZDP + ATP <=> dZTP + ADP (R12853, EC 2.7.4.6). Catalysed by nucleoside-diphosphate kinase: ndk.
- GTP => GMP. GTP + H2O <=> GMP + Diphosphate (R00426, EC 3.6.1.9). Catalysed by nucleoside triphosphate diphosphatase: mazG.
- GTP => Guanosine 3'-diphosphate 5'-triphosphate. ATP + GTP <=> AMP + Guanosine 3'-diphosphate 5'-triphosphate (R00429, EC 2.7.6.5). Catalysed by GTP pyrophosphokinase: relA (ACOJRU_03325); GTP diphosphokinase / guanosine-3',5'-bis(diphosphate) 3'-diphosphatase: spoT (ACOJRU_00710).
- Guanosine 3',5'-bis(diphosphate) <=> GDP. Guanosine 3',5'-bis(diphosphate) + H2O <=> GDP + Diphosphate (R00336, EC 3.1.7.2). Catalysed by GTP diphosphokinase / guanosine-3',5'-bis(diphosphate) 3'-diphosphatase: spoT.
- IDP <=> ITP. ATP + IDP <=> ADP + ITP (R00722, EC 2.7.4.6). Catalysed by nucleoside-diphosphate kinase: ndk.
- ITP => IMP. ITP + H2O <=> IMP + Diphosphate (R00720, EC 3.6.1.66, 3.6.1.8). Catalysed by nucleoside triphosphate diphosphatase: mazG.
- ADP-ribose => D-Ribose 5-phosphate. ADP-ribose + H2O <=> AMP + D-Ribose 5-phosphate (R01054, EC 3.6.1.13, 3.6.1.-). Catalysed by ADP-ribose diphosphatase: nudF (ACOJRU_02820); ADP compounds hydrolase: nudE (ACOJRU_16930).
- alpha-D-Ribose 1-phosphate <=> D-Ribose 5-phosphate (R01057, EC 5.4.2.2). Catalysed by phosphoglucomutase: pgm (ACOJRU_06885).
- dIDP <=> dITP. ATP + dIDP <=> ADP + dITP (R03530, EC 2.7.4.6). Catalysed by nucleoside-diphosphate kinase: ndk.
- Sulfate => Adenylyl sulfate. ATP + Sulfate <=> Diphosphate + Adenylyl sulfate (R00529, EC 2.7.7.4). Catalysed by sulfate adenylyltransferase subunit 1: cysN (ACOJRU_05555); sulfate adenylyltransferase subunit 2: cysD (ACOJRU_05570).
- Adenylyl sulfate => 3'-Phosphoadenylyl sulfate. ATP + Adenylyl sulfate <=> ADP + 3'-Phosphoadenylyl sulfate (R00509, EC 2.7.1.25). Catalysed by adenylylsulfate kinase: cysC (ACOJRU_05565).

Modules complete in this genome
- De novo purine biosynthesis, PRPP + glutamine => IMP (M00048)
- Adenine ribonucleotide biosynthesis, IMP => ADP,ATP (M00049)
